Organism: Marinomonas arctica. Proteins placed by automatic annotation (unreviewed entries).

Sub-pathway: L-histidine from 5-phospho-alpha-D-ribose 1-diphosphate
Step 1 of 9: ATP phosphoribosyltransferase (EC 2.4.2.17). Genes: hisG (IBG28_08740, A0A7H1JB03)
  1-(5-phospho-beta-D-ribosyl)-ATP + diphosphate = 5-phospho-alpha-D-ribose 1-diphosphate + ATP [RHEA:18473]
Step 2 of 9: phosphoribosyl-ATP diphosphatase (EC 3.6.1.31). Genes: hisE (IBG28_18550, A0A7H1J563)
  1-(5-phospho-beta-D-ribosyl)-ATP + H2O = 1-(5-phospho-beta-D-ribosyl)-5'-AMP + diphosphate + H(+) [RHEA:22828]
Step 3 of 9: phosphoribosyl-AMP cyclohydrolase (EC 3.5.4.19); phosphoribosyl-ATP diphosphatase (EC 3.6.1.31). Genes: hisI (IBG28_11120, A0A7H1J1D2)
  1-(5-phospho-beta-D-ribosyl)-5'-AMP + H2O = 1-(5-phospho-beta-D-ribosyl)-5-[(5-phospho-beta-D-ribosylamino)methylideneamino]imidazole-4-carboxamide [RHEA:20049]
  1-(5-phospho-beta-D-ribosyl)-ATP + H2O = 1-(5-phospho-beta-D-ribosyl)-5'-AMP + diphosphate + H(+) [RHEA:22828]
Step 5 of 9: imidazole glycerol-phosphate synthase (EC 4.3.2.10). Genes: hisF (IBG28_17935, A0A7H1J4V0)
  5-[(5-phospho-1-deoxy-D-ribulos-1-ylimino)methylamino]-1-(5-phospho-beta-D-ribosyl)imidazole-4-carboxamide + L-glutamine = D-erythro-1-(imidazol-4-yl)glycerol 3-phosphate + 5-amino-1-(5-phospho-beta-D-ribosyl)imidazole-4-carboxamide + L-glutamate + H(+) [RHEA:24793]
Step 5 of 9: imidazole glycerol-phosphate synthase (EC 4.3.2.10); glutaminase (EC 3.5.1.2). Genes: hisH (IBG28_17930, A0A7H1J4U9)
  5-[(5-phospho-1-deoxy-D-ribulos-1-ylimino)methylamino]-1-(5-phospho-beta-D-ribosyl)imidazole-4-carboxamide + L-glutamine = D-erythro-1-(imidazol-4-yl)glycerol 3-phosphate + 5-amino-1-(5-phospho-beta-D-ribosyl)imidazole-4-carboxamide + L-glutamate + H(+) [RHEA:24793]
  L-glutamine + H2O = L-glutamate + NH4(+) [RHEA:15889]
Step 6 of 9: imidazoleglycerol-phosphate dehydratase (EC 4.2.1.19). Genes: hisB (IBG28_17925, A0A7H1J4U8)
  D-erythro-1-(imidazol-4-yl)glycerol 3-phosphate = 3-(imidazol-4-yl)-2-oxopropyl phosphate + H2O [RHEA:11040]
Step 7 of 9: histidinol-phosphate transaminase (EC 2.6.1.9). Genes: hisC (IBG28_04485, A0A7H1J8T8)
  L-histidinol phosphate + 2-oxoglutarate = 3-(imidazol-4-yl)-2-oxopropyl phosphate + L-glutamate [RHEA:23744]
Step 9 of 9: histidinol dehydrogenase (EC 1.1.1.23). Genes: hisD (IBG28_08745, A0A7H1JB04)
  L-histidinol + 2 NAD(+) + H2O = L-histidine + 2 NADH + 3 H(+) [RHEA:20641]

Not placed at a step:
Other members. Genes: hisZ (IBG28_11985, A0A7H1J1S8)

Pathway: L-histidine biosynthesis (amino-acid biosynthesis) in Marinomonas arctica.
